(R)-pantothenate biosynthesis in Barnesiella intestinihominis YIT 11860

Class: Cofactor biosynthesis. Proteins placed by automatic annotation (unreviewed entries).

Sub-pathway: (R)-pantoate from 3-methyl-2-oxobutanoate
Step 1 of 2: 3-methyl-2-oxobutanoate hydroxymethyltransferase (EC 2.1.2.11). Genes: panB (HMPREF9448_02849, K0WVC3)
  (6R)-5,10-methylene-5,6,7,8-tetrahydrofolate + 3-methyl-2-oxobutanoate + H2O = 2-dehydropantoate + (6S)-5,6,7,8-tetrahydrofolate [RHEA:11824]

Sub-pathway: beta-alanine from L-aspartate
Step 1 of 1: aspartate 1-decarboxylase (EC 4.1.1.11). Genes: panD (HMPREF9448_01289, K0X2N1)
  L-aspartate + H(+) = beta-alanine + CO2 [RHEA:19497]

Sub-pathway: (R)-pantothenate from (R)-pantoate and beta-alanine
Step 1 of 1: pantoate--beta-alanine ligase (AMP-forming) (EC 6.3.2.1). Genes: panC (HMPREF9448_01290, K0X033)
  (R)-pantoate + beta-alanine + ATP = (R)-pantothenate + AMP + diphosphate + H(+) [RHEA:10912]
